Butanoate metabolism - Sphingobacterium mizutaii
KEGG pathway smiz00650
Organism: Sphingobacterium mizutaii (Prokaryotes > Bacteria > Bacteroidota > Sphingobacterium)
Derived from the reference map by orthology, which does not show that the pathway is active here.
Only part of this genome's gene assignments is listed here.
Class: Metabolism > Carbohydrate metabolism

Reactions
  Acetyl-CoA <=> Acetoacetyl-CoA. 2 Acetyl-CoA <=> CoA + Acetoacetyl-CoA (R00238, EC 2.3.1.9). Catalysed by acetyl-CoA C-acetyltransferase: thlA (4412673_03246).
  (S)-3-Hydroxy-3-methylglutaryl-CoA => Acetoacetate + Acetyl-CoA. (S)-3-Hydroxy-3-methylglutaryl-CoA <=> Acetyl-CoA + Acetoacetate (R01360, EC 4.1.3.4). Catalysed by hydroxymethylglutaryl-CoA lyase: yngG (4412673_04090).
  Succinate semialdehyde => Succinate. Succinate semialdehyde + NAD+ + H2O <=> Succinate + NADH + H+ (R00713, EC 1.2.1.16). Catalysed by succinate-semialdehyde dehydrogenase / glutarate-semialdehyde dehydrogenase: gabD (4412673_00859).
  Succinate semialdehyde => Succinate. Succinate semialdehyde + NADP+ + H2O <=> Succinate + NADPH + H+ (R00714, EC 1.2.1.16, 1.2.1.79). Catalysed by succinate-semialdehyde dehydrogenase / glutarate-semialdehyde dehydrogenase: gabD.
  Acetoacetate <=> Acetoacetyl-CoA. Succinyl-CoA + Acetoacetate <=> Succinate + Acetoacetyl-CoA (R00410, EC 2.8.3.5). Catalysed by 3-oxoacid CoA-transferase subunit A: scoA (4412673_03247); 3-oxoacid CoA-transferase subunit B: scoB (4412673_03245).
  Succinate <=> Fumarate. Quinone + Succinate <=> Hydroquinone + Fumarate (R02164, EC 1.3.5.1). Catalysed by succinate dehydrogenase flavoprotein subunit: frdA (4412673_03332); succinate dehydrogenase iron-sulfur subunit: frdB (4412673_03333).
  Pyruvate => (S)-2-Acetolactate. (S)-2-Acetolactate + CO2 <=> 2 Pyruvate (R00226, EC 2.2.1.6). Catalysed by acetolactate synthase I/II/III large subunit: ilvB (4412673_03267); acetolactate synthase I/III small subunit: ilvH (4412673_03268).
  (R)-Acetoin <=> (R,R)-Butane-2,3-diol. (R,R)-Butane-2,3-diol + NAD+ <=> (R)-Acetoin + NADH + H+ (R02946, EC 1.1.1.4). Catalysed by meso-butanediol dehydrogenase / (S,S)-butanediol dehydrogenase / diacetyl reductase: fabG_4 (4412673_04020).
  Diacetyl => (R)-Acetoin. (R)-Acetoin + NAD+ <=> Diacetyl + NADH + H+ (R02855, EC 1.1.1.303). Catalysed by meso-butanediol dehydrogenase / (S,S)-butanediol dehydrogenase / diacetyl reductase: fabG_4.
  Diacetyl => (S)-Acetoin. Diacetyl + NADH + H+ <=> (S)-Acetoin + NAD+ (R09078, EC 1.1.1.304). Catalysed by meso-butanediol dehydrogenase / (S,S)-butanediol dehydrogenase / diacetyl reductase: fabG_4.
  (S)-Acetoin <=> (S,S)-Butane-2,3-diol. (S,S)-Butane-2,3-diol + NAD+ <=> (S)-Acetoin + NADH + H+ (R03707, EC 1.1.1.76). Catalysed by meso-butanediol dehydrogenase / (S,S)-butanediol dehydrogenase / diacetyl reductase: fabG_4.
  Crotonoyl-CoA => Butanoyl-CoA. Butanoyl-CoA + NAD+ <=> Crotonoyl-CoA + NADH + H+ (R01171, EC 1.3.1.44). Catalysed by enoyl-[acyl-carrier protein] reductase / trans-2-enoyl-CoA reductase (NAD+): 4412673_02032.
  Crotonoyl-CoA <=> (S)-3-Hydroxybutanoyl-CoA. (S)-3-Hydroxybutanoyl-CoA <=> Crotonoyl-CoA + H2O (R03026, EC 4.2.1.150, 4.2.1.17). Catalysed by short-chain-enoyl-CoA hydratase: echA8 (4412673_03867); 3-hydroxyacyl-CoA dehydrogenase / enoyl-CoA hydratase / 3-hydroxybutyryl-CoA epimerase: fadB_1 (4412673_02508).
  (S)-3-Hydroxybutanoyl-CoA <=> Acetoacetyl-CoA. (S)-3-Hydroxybutanoyl-CoA + NAD+ <=> Acetoacetyl-CoA + NADH + H+ (R01975, EC 1.1.1.35). Catalysed by 3-hydroxyacyl-CoA dehydrogenase: fadB_2 (4412673_03592); 3-hydroxyacyl-CoA dehydrogenase / enoyl-CoA hydratase / 3-hydroxybutyryl-CoA epimerase: fadB_1; 3-hydroxyacyl-CoA dehydrogenase: 4412673_03468.
  (S)-3-Hydroxybutanoyl-CoA <=> Acetoacetyl-CoA. (S)-3-Hydroxybutanoyl-CoA + NADP+ <=> Acetoacetyl-CoA + NADPH + H+ (R01976, EC 1.1.1.157). Catalysed by 3-hydroxybutyryl-CoA dehydrogenase: fadB_2.
  (S)-3-Hydroxybutanoyl-CoA <=> (R)-3-Hydroxybutanoyl-CoA (R03276, EC 5.1.2.3). Catalysed by 3-hydroxyacyl-CoA dehydrogenase / enoyl-CoA hydratase / 3-hydroxybutyryl-CoA epimerase: fadB_1.
  Succinyl-CoA <=> Succinate. Succinyl-CoA + Acetate <=> Acetyl-CoA + Succinate (R10343, EC 2.8.3.18). Catalysed by succinyl-CoA:acetate CoA-transferase: scpC (4412673_03150).
  meso-2,3-Butanediol <=> (R)-Acetoin. meso-2,3-Butanediol + NAD+ <=> (R)-Acetoin + NADH + H+ (R10505, EC 1.1.1.-). Catalysed by meso-butanediol dehydrogenase / (S,S)-butanediol dehydrogenase / diacetyl reductase: fabG_4.
